# Carbohydrate metabolism > starch metabolism > granule initiation > initiation factor (MFP1)

Organism: Triticum turgidum
Source: MapMan bin assignment (PLAZA 5.0)

Genes assigned to this bin (4):
TRITD1Av1G054690, TRITD1Bv1G062760, TRITD3Av1G038460, TRITD3Bv1G047250

Identifier: 3.2.1.4
Parent bin: Carbohydrate metabolism > starch metabolism > granule initiation
